# DNA replication - Tachysurus fulvidraco (yellow catfish)
KEGG pathway tfd03030
Organism: Tachysurus fulvidraco (yellow catfish) (Eukaryotes > Animals > Fishes > Siluriformes)
Derived from the reference map by orthology, which does not show that the pathway is active here.
Class: Genetic Information Processing > Replication and repair

[Genes]
* mcm5 (113639648): DNA replication licensing factor MCM5 [K02209; EC 5.6.2.3]
* mcm7 (113659170): DNA replication licensing factor MCM7 isoform X1 [K02210; EC 5.6.2.3]
* mcm4 (113651863): DNA replication licensing factor MCM4 [K02212; EC 5.6.2.3]
* pola1 (113646377): DNA polymerase alpha catalytic subunit isoform X1 [K02320; EC 2.7.7.7]
* pola2 (113634320): DNA polymerase alpha subunit B isoform X1 [K02321]
* pole (113653384): DNA polymerase epsilon catalytic subunit A [K02324; EC 2.7.7.7]
* pole2 (113651183): DNA polymerase epsilon subunit 2 [K02325; EC 2.7.7.7]
* pole3 (113655080): DNA polymerase epsilon subunit 3 [K02326; EC 2.7.7.7]
* pold1 (113641171): DNA polymerase delta catalytic subunit [K02327; EC 2.7.7.7]
* pold2 (113656822): DNA polymerase delta subunit 2 [K02328]
* mcm2 (113639116): DNA replication licensing factor MCM2 [K02540; EC 5.6.2.3]
* mcm3 (113653679): DNA replication licensing factor MCM3 [K02541; EC 5.6.2.3]
* mcm3l (113663999): MCM3 minichromosome maintenance deficient 3 (S. cerevisiae), like [K02541; EC 5.6.2.3]
* mcm6l (113655493): MCM6 minichromosome maintenance deficient 6, like isoform X1 [K02542; EC 5.6.2.3]
* mcm6 (113663688): DNA replication licensing factor MCM6 [K02542; EC 5.6.2.3]
* prim1 (113641803): DNA primase small subunit [K02684; EC 2.7.7.102]
* prim2 (113661118): DNA primase large subunit isoform X1 [K02685]
* ssbp1 (113645890): single-stranded DNA-binding protein, mitochondrial [K03111]
* rnaseh1 (113655657): ribonuclease H1 isoform X1 [K03469; EC 3.1.26.4]
* pold3 (113651971): DNA polymerase delta subunit 3 [K03504]
* pold4 (113642481): DNA polymerase delta subunit 4 [K03505]
* pole4 (113657934): DNA polymerase epsilon subunit 4 [K03506; EC 2.7.7.7]
* zgc:110269 (113638498): probable flap endonuclease 1 homolog isoform X1 [K04799; EC 3.1.-.-]
* fen1 (113652823): flap endonuclease 1 [K04799; EC 3.1.-.-]
* pcna (113660869): proliferating cell nuclear antigen [K04802]
* rpa1 (113643510): replication protein A 70 kDa DNA-binding subunit [K07466]
* rpa2 (113644653): replication protein A 32 kDa subunit isoform X2 [K10739]
* 113654688: replication protein A 32 kDa subunit-like isoform X1 [K10739]
* rpa3 (113658991): replication protein A 14 kDa subunit [K10740]
* dna2 (113661019): DNA replication ATP-dependent helicase/nuclease DNA2 isoform X1 [K10742; EC 5.6.2.3, 3.1.-.-]
* rnaseh2a (113663586): ribonuclease H2 subunit A isoform X1 [K10743; EC 3.1.26.4]
* rnaseh2b (113641058): ribonuclease H2 subunit B isoform X1 [K10744]
* rnaseh2c (113635564): ribonuclease H2 subunit C [K10745]
* lig1 (113634358): DNA ligase 1 [K10747; EC 6.5.1.1, 6.5.1.6, 6.5.1.7]
* rfc1 (113660733): replication factor C subunit 1 isoform X1 [K10754]
* rfc4 (113646650): replication factor C subunit 4 [K10755]
* rfc2 (113649721): replication factor C subunit 2 [K10755]
* rfc3 (113638189): replication factor C subunit 3 [K10756]
* rfc5 (113653349): replication factor C subunit 5 isoform X1 [K10756]
